Pantothenate/CoA biosynthesis in Rhodopseudomonas palustris CGA009

Genome GCF_000195775.2 (Alphaproteobacteria); 8 of 13 orthologous groups present.

- PanB, Ketopantoate hydroxymethyltransferase (COG0413; EC 2.1.2.11): TX73_RS16025 (WP_011158643.1, 274 aa)
  (6R)-5,10-methylene-5,6,7,8-tetrahydrofolate + 3-methyl-2-oxobutanoate + H2O = 2-dehydropantoate + (6S)-5,6,7,8-tetrahydrofolate
- PanE, Ketopantoate reductase (COG1893; EC 1.1.1.169): TX73_RS00105 (WP_011155591.1, 306 aa), TX73_RS10015 (WP_042440969.1, 326 aa), TX73_RS23700 (WP_011160094.1, 301 aa)
  (R)-pantoate + NADP(+) = 2-dehydropantoate + NADPH + H(+)
- GadA, Aspartate 1-decarboxylase (COG0076; EC 4.1.1.11): TX73_RS23110 (WP_011159986.1, 486 aa)
  L-aspartate + H(+) = beta-alanine + CO2
- PanC, Pantothenate synthetase (pantoate--beta-alanine ligase, AMP-forming) (COG0414; EC 6.3.2.1): TX73_RS16310 (WP_011158700.1, 283 aa)
  (R)-pantoate + beta-alanine + ATP = (R)-pantothenate + AMP + diphosphate + H(+)
- CoaA, Pantothenate kinase (COG1072; EC 2.7.1.33): TX73_RS01635 (WP_011155883.1, 318 aa)
  (R)-pantothenate + ATP = (R)-4'-phosphopantothenate + ADP + H(+)
- CoaBC, Phosphopantothenoylcysteine synthetase (COG0452; EC 4.1.1.36;EC 6.3.2.5): TX73_RS00420 (WP_011155652.1, 481 aa)
  N-[(R)-4-phosphopantothenoyl]-L-cysteine + H(+) = (R)-4'-phosphopantetheine + CO2; (R)-4'-phosphopantothenate + L-cysteine + CTP = N-[(R)-4-phosphopantothenoyl]-L-cysteine + CMP + diphosphate + H(+)
- CoaD, Phosphopantetheine adenylyltransferase (COG0669; EC 2.7.7.3): TX73_RS13460 (WP_011158151.1, 169 aa)
  (R)-4'-phosphopantetheine + ATP + H(+) = 3'-dephospho-CoA + diphosphate
- CoaE, Dephospho-CoA kinase (COG0237; EC 2.7.1.24): TX73_RS01560 (WP_011155868.1, 199 aa)
  3'-dephospho-CoA + ATP = ADP + CoA + H(+)
Not found in this genome: PanD (COG0853), aPPS (COG1701), PanK (COG5146), PoK (COG1829), CAB4 (COG1019)
